A KEGG organism pathway
Organism: Sinocyclocheilus rhinocerous (Eukaryotes > Animals > Fishes > Cypriniformes)
Projected from a reference pathway through KEGG orthologs, so not all of it need apply to this organism.

Reaction sequence 1 (genes listed for only part of it):
1. D-Glucose 1-phosphate => UDP-glucose. UTP + D-Glucose 1-phosphate <=> Diphosphate + UDP-glucose (R00289, EC 2.7.7.9). Catalysed by UTP--glucose-1-phosphate uridylyltransferase: 107715973, 107744672, ugp2a (107757023).
2. UDP-glucose => UDP-glucuronate. UDP-glucose + H2O + 2 NAD+ <=> UDP-glucuronate + 2 NADH + 2 H+ (R00286, EC 1.1.1.22). Catalysed by UDPglucose 6-dehydrogenase: ugdh (107709472), 107757604.
3. UDP-glucuronate <=> beta-D-Glucuronoside. UDP-glucuronate + ROH <=> UDP + beta-D-Glucuronoside (R01383, EC 2.4.1.17). Catalysed by glucuronosyltransferase: 107709391, 107714140, 107720327, ugt5d1 (107720577), 107723313, 107725071, 107725113, 107728043, 107728060, 107732349, 107737220, 107738533, 107739983, 107742408, 107751125, ugt5g1 (107753960), 107755303.
4. beta-D-Glucuronoside => D-Glucuronate. H2O + beta-D-Glucuronoside <=> D-Glucuronate + Alcohol (R01478, EC 3.2.1.31). Catalysed by beta-glucuronidase: 107719352, 107734369; klotho: 107728890, 107734474.
5. D-Glucuronate <=> L-Gulonate. L-Gulonate + NADP+ <=> D-Glucuronate + NADPH + H+ (R01481, EC 1.1.1.2). Catalysed by alcohol dehydrogenase (NADP+): akr1a1a (107708643), 107725198, 107731642.
6. L-Gulonate <=> L-Gulono-1,4-lactone. L-Gulono-1,4-lactone + H2O <=> L-Gulonate (R02933, EC 3.1.1.17). Catalysed by gluconolactonase: 107705518, rgn (107706673).
7. L-Gulono-1,4-lactone => Ascorbate. Reaction R03184 then R00647 or R10053. No gene is listed for this step.

Reaction sequence 2 (genes listed for only part of it):
1. myo-Inositol => D-Glucuronate. myo-Inositol + Oxygen <=> D-Glucuronate + H2O (R01184, EC 1.13.99.1). Catalysed by inositol oxygenase: miox (107705808).
2. D-Glucuronate <=> D-Glucuronate 1-phosphate. ATP + D-Glucuronate <=> ADP + D-Glucuronate 1-phosphate (R01476, EC 2.7.1.43). Catalysed by glucuronokinase: 107709108, 107717281.
3. D-Glucuronate 1-phosphate => UDP-glucuronate. Reaction R01381. No gene is listed for this step.

Further reactions:
- L-Galactose => L-Galactono-1,4-lactone. L-Galactose + NAD+ <=> L-Galactono-1,4-lactone + NADH + H+ (R07675, EC 1.1.1.122). Catalysed by D-threo-aldose 1-dehydrogenase: 107729477, hsd17b14 (107732853).
- UDP-glucuronate => D-Glucuronate. UDP-glucuronate + H2O <=> UDP + D-Glucuronate (R08615, EC 2.4.1.17). Catalysed by glucuronosyltransferase: 107709391, 107714140, 107720327, ugt5d1, 107723313, 107725071, 107725113, 107728043, 107728060, 107732349, 107737220, 107738533, 107739983, 107742408, 107751125, ugt5g1, 107755303.
- D-Glucuronolactone <=> D-Glucarate. D-Glucuronolactone + NAD+ + 2 H2O <=> D-Glucarate + NADH + H+ (R02957, EC 1.2.1.3). Catalysed by aldehyde dehydrogenase (NAD+): 107713209, 107717251, 107728351, aldh3a2a (107729125), 107729490, aldh16a1 (107730774), 107731974, 107740012; aldehyde dehydrogenase family 9 member A1: aldh9a1b (107719265), 107731138, 107745793; aldehyde dehydrogenase family 7 member A1: aldh7a1 (107715563).
- 2,5-Dioxopentanoate <=> 2-Oxoglutarate. 2,5-Dioxopentanoate + NADP+ + H2O <=> 2-Oxoglutarate + NADPH + H+ (R00264, EC 1.2.1.3). Catalysed by aldehyde dehydrogenase (NAD+): 107713209, 107717251, 107728351, aldh3a2a, 107729490, aldh16a1, 107731974, 107740012.

Compounds on the reference map, across all species:
Pyruvate; 2-Oxoglutarate; UDP-glucose; Ascorbate; GDP-mannose; myo-Inositol; UDP-glucuronate; D-Glucuronate; D-Arabinose; D-Xylulose 5-phosphate; L-Arabinose; D-Galacturonate; 2,5-Dioxopentanoate; L-Arabinonate; D-Tagaturonate; UDP-D-galacturonate; 3-Dehydro-L-gulonate; D-Arabinono-1,4-lactone; 5-Dehydro-4-deoxy-D-glucarate; 2-Dehydro-3-deoxy-L-arabinonate; L-Gulonate; D-Glucarate; D-Arabinonate; D-Galactarate; L-Gulono-1,4-lactone; Monodehydroascorbate; L-Ribulose 5-phosphate; L-Arabinono-1,4-lactone; L-Galactono-1,4-lactone; 2-Hydroxy-3-oxopropanoate; Threonate; L-Galactose; GDP-L-galactose; D-Glucuronolactone; beta-D-Glucuronoside; 3-Dehydro-L-threonate; L-xylo-Hexulonolactone; L-Xylulose 5-phosphate; 2-Dehydro-3-deoxy-D-xylonate; 2-Dehydro-3-deoxy-D-glucarate; 1-Phospho-alpha-D-galacturonate; (4R,5S)-4,5,6-Trihydroxy-2,3-dioxohexanoate; D-Glucuronate 1-phosphate; L-Xylonate; L-Lyxonate; Dehydroascorbate; Dehydro-D-arabinono-1,4-lactone; 3-Dehydro-L-gulonate 6-phosphate; L-Gulose; L-Gulose 1-phosphate; GDP-L-gulose; beta-L-Galactose 1-phosphate; L-Galactonate; L-Ascorbate 6-phosphate; D-Galactaro-1,5-lactone; D-Galactaro-1,4-lactone; L-Galactono-1,5-lactone

Name of this pathway: Ascorbate and aldarate metabolism - Sinocyclocheilus rhinocerous
KEGG pathway srx00053
Class: Metabolism > Carbohydrate metabolism

Related pathways:
- Citrate cycle (TCA cycle); Pentose and glucuronate interconversions; Fructose and mannose metabolism; Amino sugar and nucleotide sugar metabolism; Glyoxylate and dicarboxylate metabolism
